Pentose phosphate pathway in Halanaeroarchaeum sulfurireducens

Class: Carbohydrate degradation. Proteins placed by automatic annotation (unreviewed entries).

Sub-pathway: D-ribose 5-phosphate from D-ribulose 5-phosphate (non-oxidative stage)
Step 1 of 1: ribose-5-phosphate isomerase (EC 5.3.1.6). Genes: rpiA (HLASF_2076, A0A0F7PH00)
  aldehydo-D-ribose 5-phosphate = D-ribulose 5-phosphate [RHEA:14657]

Sub-pathway: D-ribulose 5-phosphate from D-glucose 6-phosphate (oxidative stage)
Step 1 of 3: glucose-6-phosphate dehydrogenase [NAD(P)(+)] (EC 1.1.1.363). Genes: HLASF_0479 (A0A0F7P9W2)
  D-glucose 6-phosphate + NAD(+) = 6-phospho-D-glucono-1,5-lactone + NADH + H(+) [RHEA:38215]

Not placed at a step:
Member: phosphogluconate dehydrogenase (NAD(+)-dependent, decarboxylating) (EC 1.1.1.343). Genes: gndA (HLASF_0275, A0A0F7PAW8)
  6-phospho-D-gluconate + NAD(+) = D-ribulose 5-phosphate + CO2 + NADH [RHEA:33023]
